MapMan bin: Amino acid metabolism > shikimate group amino acid biosynthesis > tryptophan > anthranilate phosphoribosyltransferase
Species: Marchantia polymorpha
Database: MapMan bin assignment (MapMan store resource 538)
Identifier: 4.5.3.2
Parent bin: Amino acid metabolism > shikimate group amino acid biosynthesis > tryptophan

Genes assigned to this bin (1):
- mapoly0027s0124
